Unassigned in Streptococcus infantarius subsp infantarius CJ18
Subsystem of AGORA2 Streptococcus infantarius subsp infantarius CJ18, a genome-scale metabolic model of Streptococcus infantarius subsp infantarius CJ18, version 2.01. It holds 4 reactions and 6 genes.

reaction | equation | compartment | EC | gene rule | PMID
OAADC: Oxaloacetate Decarboxylase | H+ + Oxaloacetate => CO2 + Pyruvate | cytosol | 1.1.1.38, 1.1.1.40, 4.1.1.-, 4.1.1.3 | SINF_RS05805 or WP_014334854.1 | -
r0339: ATP:(R)-Glycerate 3-Phosphotransferase Ec:2.7.1.31 | ATP + D-glycerate => 3-Phospho-D-glycerate + ADP + H+ | cytosol | 2.7.1.31 | (WP_014334993.1 or SINF_RS06660) or SINF_RS05110 | -
r0422: Isocitrate:NADP+ Oxidoreductase (Decarboxylating) Ec:1.1.1.42 | Isocitrate + NADP+ <=> oxalatosuccinate(3-) + H+ + NADPH | cytosol | 1.1.1.42 | SINF_RS03265 | -
r0082: Oxalosuccinate:NADP+ Oxidoreductase (Decarboxylating) Ec:1.1.1.42 | oxalatosuccinate(3-) + H+ => 2-Oxoglutarate + CO2 | cytosol | 1.1.1.42 | SINF_RS03265 | -